Organism: Calamus simplicifolius
Source: MapMan bin assignment (PLAZA 5.0)

Basal transcription factor (7):
CALSI_Maker00006990, CALSI_Maker00032826, CALSI_Maker00035476, CALSI_Maker00038337, CALSI_Maker00044378, CALSI_Maker00048582, CALSI_Maker00051187

Transcription factor (54):
CALSI_Maker00000485 CALSI_Maker00002679 CALSI_Maker00003281 CALSI_Maker00003380 CALSI_Maker00007603 CALSI_Maker00007860 CALSI_Maker00007862 CALSI_Maker00007864 CALSI_Maker00007874 CALSI_Maker00007895 CALSI_Maker00007901 CALSI_Maker00007905 CALSI_Maker00009853 CALSI_Maker00010103 CALSI_Maker00011601 CALSI_Maker00011602 CALSI_Maker00012181 CALSI_Maker00012461 CALSI_Maker00013512 CALSI_Maker00013528 CALSI_Maker00014499 CALSI_Maker00015078 CALSI_Maker00015937 CALSI_Maker00015943 CALSI_Maker00016242
CALSI_Maker00018482 CALSI_Maker00020673 CALSI_Maker00020674 CALSI_Maker00022189 CALSI_Maker00022193 CALSI_Maker00023671 CALSI_Maker00023675 CALSI_Maker00023699 CALSI_Maker00023701 CALSI_Maker00023789 CALSI_Maker00024245 CALSI_Maker00028014 CALSI_Maker00028316 CALSI_Maker00028360 CALSI_Maker00029927 CALSI_Maker00029945 CALSI_Maker00031383 CALSI_Maker00033189 CALSI_Maker00033190 CALSI_Maker00033618 CALSI_Maker00034426 CALSI_Maker00035847 CALSI_Maker00037090 CALSI_Maker00039138 CALSI_Maker00039677
CALSI_Maker00045373 CALSI_Maker00047220 CALSI_Maker00049226 CALSI_Maker00051015

MapMan bin: RNA biosynthesis > organelle machinery > transcriptional regulation
Identifier: 15.6.2
Parent bin: RNA biosynthesis > organelle machinery
Child terms with annotated genes: RNA biosynthesis > organelle machinery > transcriptional regulation > basal transcription factor (Sigma) (7); RNA biosynthesis > organelle machinery > transcriptional regulation > transcription factor (mTERF) (54)
